Pentose phosphate pathway in Mesonia algae

Class: Carbohydrate degradation. Proteins placed by automatic annotation (unreviewed entries).

Sub-pathway: D-glyceraldehyde 3-phosphate and beta-D-fructose 6-phosphate from D-ribose 5-phosphate and D-xylulose 5-phosphate (non-oxidative stage)
Step 2 of 3: transaldolase (EC 2.2.1.2). Genes: tal (LX95_01701, A0A2W7IPP8)
  D-sedoheptulose 7-phosphate + D-glyceraldehyde 3-phosphate = D-erythrose 4-phosphate + beta-D-fructose 6-phosphate [RHEA:17053]
